A KEGG organism pathway
Organism: Tachysurus fulvidraco (yellow catfish) (Eukaryotes > Animals > Fishes > Siluriformes)
Projected from a reference pathway through KEGG orthologs, so not all of it need apply to this organism.

Reactions:
- Phenylpyruvate <=> L-Phenylalanine. L-Phenylalanine + 2-Oxoglutarate <=> Phenylpyruvate + L-Glutamate (R00694, EC 2.6.1.1, 2.6.1.5). Catalysed by tyrosine aminotransferase: tat (113652664); aspartate aminotransferase, cytoplasmic: got1 (113639926), got1l1 (113655899); aspartate aminotransferase, mitochondrial: got2a (113652665).
- Phenylpyruvate => 2-Hydroxyphenylacetate. Phenylpyruvate + Oxygen <=> 2-Hydroxyphenylacetate + CO2 (R01372, EC 1.13.11.27). Catalysed by 4-hydroxyphenylpyruvate dioxygenase: hpda (113634126), hpdb (113644579).
- Phenylacetaldehyde <=> Phenylacetic acid. Phenylacetaldehyde + NAD+ + H2O <=> Phenylacetic acid + NADH + H+ (R02536, EC 1.2.1.5). Catalysed by aldehyde dehydrogenase (NAD(P)+): aldh3b1 (113659208).
- Phenylacetaldehyde <=> Phenylacetic acid. Phenylacetaldehyde + NADP+ + H2O <=> Phenylacetic acid + NADPH + H+ (R02537, EC 1.2.1.5). Catalysed by aldehyde dehydrogenase (NAD(P)+): aldh3b1.
- Phenylpyruvate <=> 2-Hydroxy-3-phenylpropenoate (R01378, EC 5.3.2.1). Catalysed by phenylpyruvate tautomerase: mif (113647695).
- L-Phenylalanine => Phenylpyruvate. L-Phenylalanine + H2O + Oxygen <=> Phenylpyruvate + Ammonia + Hydrogen peroxide (R00689, EC 1.4.3.2). Catalysed by L-amino-acid oxidase: il4i1 (113660452).
- L-Phenylalanine => Phenethylamine. L-Phenylalanine <=> Phenethylamine + CO2 (R00699, EC 4.1.1.28). Catalysed by aromatic-L-amino-acid/L-tryptophan decarboxylase: ddc (113663726).
- Phenethylamine <=> Phenylacetaldehyde. Phenethylamine + Oxygen + H2O <=> Phenylacetaldehyde + Ammonia + Hydrogen peroxide (R02613, EC 1.4.3.21, 1.4.3.4). Catalysed by monoamine oxidase: si:ch211-127i16.2 (113640828), maoa (113654495); primary-amine oxidase: aoc2 (113663926).
- L-Phenylalanine => L-Tyrosine. Tetrahydrobiopterin + L-Phenylalanine + Oxygen <=> Dihydrobiopterin + L-Tyrosine + H2O (R01795, EC 1.14.16.1). Catalysed by phenylalanine-4-hydroxylase: pah (113651567).

This pathway is Phenylalanine metabolism - Tachysurus fulvidraco (yellow catfish).
KEGG pathway tfd00360
Class: Metabolism > Amino acid metabolism
